Interleukin-2 family signaling

Organism: Dictyostelium discoideum
Source: Reactome R-DDI-451927; GO: cytokine-mediated signaling pathway (GO:0019221)

Inferred computationally, by protein orthology, from the curated human pathway; names of forms and residue numbers follow that pathway's proteins.

Evidence (PubMed): 29055036, 16868550, 18817510, 19543225, 25200249

Part of: Signaling by Interleukins
Child pathways:
- Interleukin-9 signaling
- Interleukin-15 signaling

Genes (sub-pathways included) (7): DDB_G0279767, DDB_G0290073, DDB_G0293846, dstA, dstB, dstC, dstD